# Arachidonic acid metabolism - Dendronephthya gigantea (soft corals)
KEGG pathway dgt00590
Organism: Dendronephthya gigantea (soft corals) (Eukaryotes > Animals > other Eumetazoa > Cnidarians)
Genes are placed on KEGG's reference pathway by orthology. The organism may not use every step.
Class: Metabolism > Lipid metabolism

Reactions:
* Phosphatidylcholine <=> Arachidonate. Phosphatidylcholine + H2O <=> 1-Acyl-sn-glycero-3-phosphocholine + Arachidonate (R01317, EC 3.1.1.4). Catalysed by secretory phospholipase A2: 114524929, 114525328, 114526999, 114527814, 114528186, 114528225, 114528226, 114528227, 114529513, 114534545, 114537746, 114541132; phospholipase B1, membrane-associated: 114527633, 114540607; cytosolic phospholipase A2: 114521854, 114521892, 114522191, 114523950, 114524127, 114524129.
* Arachidonate => Prostaglandin G2. Arachidonate + 2 Oxygen <=> Prostaglandin G2 (R01590, EC 1.14.99.1). Catalysed by prostaglandin-endoperoxide synthase 2: 114537549.
* Prostaglandin G2 => Prostaglandin H2. Prostaglandin H2 + Acceptor + H2O <=> Prostaglandin G2 + Reduced acceptor (R00073, EC 1.14.99.1). Catalysed by prostaglandin-endoperoxide synthase 2: 114537549.
* Prostaglandin F2alpha => 15-Keto-prostaglandin F2alpha. Prostaglandin F2alpha + NAD+ <=> 15-Keto-prostaglandin F2alpha + NADH + H+ (R02683, EC 1.1.1.141). Catalysed by 15-hydroxyprostaglandin dehydrogenase (NAD): 114523614, 114523629, 114524832, 114524833, 114528177, 114532623, 114533700.
* Prostaglandin H2 <=> Prostaglandin E2 (R02265, EC 5.3.99.3). Catalysed by microsomal prostaglandin-E synthase 2: 114519106; cytosolic prostaglandin-E synthase: 114518402.
* Prostaglandin E2 => (5Z,13E)-11alpha-Hydroxy-9,15-dioxoprost-5,13-dienoate. Prostaglandin E2 + NAD+ <=> (5Z,13E)-11alpha-Hydroxy-9,15-dioxoprost-5,13-dienoate + NADH + H+ (R02580, EC 1.1.1.141). Catalysed by 15-hydroxyprostaglandin dehydrogenase (NAD): 114523614, 114523629, 114524832, 114524833, 114528177, 114532623, 114533700.
* (5Z,13E)-11alpha-Hydroxy-9,15-dioxoprost-5,13-dienoate => (5Z)-11alpha-Hydroxy-9,15-dioxoprostanoate. (5Z)-11alpha-Hydroxy-9,15-dioxoprostanoate + NAD+ <=> (5Z,13E)-11alpha-Hydroxy-9,15-dioxoprost-5,13-dienoate + NADH + H+ (R04556, EC 1.3.1.48). Catalysed by prostaglandin reductase 1: 114521602, 114521603, 114521604; prostaglandin reductase 2: 114532548.
* (5Z,13E)-11alpha-Hydroxy-9,15-dioxoprost-5,13-dienoate => (5Z)-11alpha-Hydroxy-9,15-dioxoprostanoate. (5Z)-11alpha-Hydroxy-9,15-dioxoprostanoate + NADP+ <=> (5Z,13E)-11alpha-Hydroxy-9,15-dioxoprost-5,13-dienoate + NADPH + H+ (R04557, EC 1.3.1.48). Catalysed by prostaglandin reductase 1: 114521602, 114521603, 114521604; prostaglandin reductase 2: 114532548.
* Prostaglandin E2 => Prostaglandin F2alpha. Prostaglandin F2alpha + NADP+ <=> Prostaglandin E2 + NADPH + H+ (R02581, EC 1.1.1.184, 1.1.1.189). Catalysed by carbonyl reductase 1: 114523105.
* Prostaglandin H2 <=> Prostaglandin D2 (R02266, EC 5.3.99.2). Catalysed by prostaglandin-H2 D-isomerase / glutathione transferase: 114524407, 114524451, 114524537, 114524539, 114524544.
* Prostaglandin H2 => Prostaglandin F2alpha. Thioredoxin + Prostaglandin H2 <=> Thioredoxin disulfide + Prostaglandin F2alpha (R09506, EC 1.11.1.20). Catalysed by prostamide/prostaglandin F2alpha synthase: 114517949.
* 15(S)-HPETE => (15S)-15-Hydroxy-5,8,11-cis-13-trans-eicosatetraenoate. 2 Glutathione + 15(S)-HPETE <=> Glutathione disulfide + (15S)-15-Hydroxy-5,8,11-cis-13-trans-eicosatetraenoate + H2O (R07035, EC 1.11.1.12). Catalysed by phospholipid-hydroperoxide glutathione peroxidase: 114528108.
* Arachidonate => 8(R)-HPETE. Arachidonate + Oxygen <=> 8(R)-HPETE (R01594, EC 1.13.11.40). Catalysed by arachidonate 8-lipoxygenase / allene oxide synthase: 114519829, 114519830, 114519831, 114519872, 114519873, 114520506.
* Arachidonate => 5(S)-HPETE. Arachidonate + Oxygen <=> 5(S)-HPETE (R01595, EC 1.13.11.34). Catalysed by arachidonate 5-lipoxygenase: 114516532, 114516794, 114521367, 114521368, 114527546, 114529580, 114531948, 114541102.
* 5(S)-HPETE => Leukotriene A4. 5(S)-HPETE <=> Leukotriene A4 + H2O (R03058, EC 1.13.11.34). Catalysed by arachidonate 5-lipoxygenase: 114516532, 114516794, 114521367, 114521368, 114527546, 114529580, 114531948, 114541102.
* Leukotriene B4 => 12-Keto-leukotriene B4. Leukotriene B4 + NAD+ <=> 12-Keto-leukotriene B4 + H+ + NADH (R03863, EC 1.3.1.48). Catalysed by prostaglandin reductase 1: 114521602, 114521603, 114521604; prostaglandin reductase 2: 114532548.
* Leukotriene B4 => 12-Keto-leukotriene B4. Leukotriene B4 + NADP+ <=> 12-Keto-leukotriene B4 + H+ + NADPH (R03864, EC 1.3.1.48). Catalysed by prostaglandin reductase 1: 114521602, 114521603, 114521604; prostaglandin reductase 2: 114532548.
* Leukotriene C4 => Leukotriene D4. Leukotriene C4 + H2O <=> Leukotriene D4 + L-Glutamate (R09875, EC 3.4.19.14). Catalysed by gamma-glutamyltranspeptidase / glutathione hydrolase / leukotriene-C4 hydrolase: 114520064, 114520335, 114520337, 114520540, 114520615, 114525353, 114531296, 114538265.
* 5(S)-HPETE => 5(S)-HETE. 2 Glutathione + 5(S)-HPETE <=> Glutathione disulfide + 5(S)-HETE + H2O (R07034, EC 1.11.1.12). Catalysed by phospholipid-hydroperoxide glutathione peroxidase: 114528108.
* 12(S)-HPETE => 12(S)-HETE. 2 Glutathione + 12(S)-HPETE <=> Glutathione disulfide + 12(S)-HETE + H2O (R13043, EC 1.11.1.12). Catalysed by phospholipid-hydroperoxide glutathione peroxidase: 114528108.

Other genes on the map:
* 114527152: uncharacterized protein LOC114527152 [K28271]
